Glycine biosynthesis in Actinomadura spongiicola

Class: Amino-acid biosynthesis. Proteins placed by automatic annotation (unreviewed entries).

Sub-pathway: glycine from L-serine
Step 1 of 1: glycine hydroxymethyltransferase (EC 2.1.2.1). Genes: glyA (D0T12_29475, A0A372G8Z8), glyA (D0T12_17940, A0A372GF98)
  (6R)-5,10-methylene-5,6,7,8-tetrahydrofolate + glycine + H2O = (6S)-5,6,7,8-tetrahydrofolate + L-serine [RHEA:15481]
